Chorismate biosynthesis in Croceivirga radicis

Class: Metabolic intermediate biosynthesis. Proteins placed by automatic annotation (unreviewed entries).

Sub-pathway: chorismate from D-erythrose 4-phosphate and phosphoenolpyruvate
Step 3 of 7: 3-dehydroquinate dehydratase (EC 4.2.1.10). Genes: aroQ (BUL40_08935, A0A1V6LR34)
  3-dehydroquinate = 3-dehydroshikimate + H2O [RHEA:21096]
Step 5 of 7: shikimate kinase (EC 2.7.1.71). Genes: aroK (BUL40_13990, A0A1V6LNM5)
  shikimate + ATP = 3-phosphoshikimate + ADP + H(+) [RHEA:13121]
Step 6 of 7: 3-phosphoshikimate 1-carboxyvinyltransferase (EC 2.5.1.19). Genes: aroA (BUL40_04485, A0A1V6LV03)
  3-phosphoshikimate + phosphoenolpyruvate = 5-O-(1-carboxyvinyl)-3-phosphoshikimate + phosphate [RHEA:21256]
Step 7 of 7: chorismate synthase (EC 4.2.3.5). Genes: aroC (BUL40_05295, A0A1V6LSV4)
  5-O-(1-carboxyvinyl)-3-phosphoshikimate = chorismate + phosphate [RHEA:21020]
